Gut microbiome atlas model msp_0547: Biotin metabolism
Organism: unclassified Prevotellaceae (metagenomic species pangenome msp_0547)
3 reactions.
The model file names no subsystems; reactions are grouped by the subsystem or pathway that their identifiers have in BiGG, VMH, KEGG or MetaCyc, so a group may be only a fragment of its pathway.

- PPi + Biotinyl-5-AMP => ATP + H+ + BIOT in the cytosol. Biotin:CoA ligase (AMP-forming) (EC 6.2.1.11, 6.3.4.9, 6.3.4.10, 6.3.4.11, 6.3.4.15), no gene assigned.
- L-Alanine + H+ + Pimeloyl-CoA => CoA + CO2 + 8-Amino-7-oxononanoate in the cytosol. 6-Carboxyhexanoyl-CoA:L-alanine C-carboxyhexanoyltransferase (EC 2.3.1.47), no gene assigned.
- Biotinyl-5-AMP + Apo-[carboxylase] => AMP + Holo-[carboxylase] in the cytosol. Biotinyl-5'-AMP:apo-[carboxylase] ligase (AMP-forming) (EC 6.3.4.9, 6.3.4.10, 6.3.4.11, 6.3.4.15), no gene assigned.